Cell cycle organisation > mitosis and meiosis > chromatin condensation > condensin I/II complex
Solanum tuberosum, MapMan bin assignment (PLAZA 5.0)

Identifier: 13.3.1.1
Parent bin: Cell cycle organisation > mitosis and meiosis > chromatin condensation
Child terms with annotated genes: Cell cycle organisation > mitosis and meiosis > chromatin condensation > condensin I/II complex > component CAP-C/SMC4 (1)

Cell cycle organisation > mitosis and meiosis > chromatin condensation > condensin I/II complex > component CAP-C/SMC4 (1):
LOC102583775
